Glycerolipid metabolism in Methylobacterium aquaticum MA 22A
Subsystem of EMBL GEMs Methylobacterium aquaticum MA 22A, a genome-scale metabolic model of Methylobacterium aquaticum MA 22A. It holds 3 reactions and 5 genes.
The model file names no subsystems; reactions are grouped by the subsystem or pathway that their identifiers have in BiGG, VMH, KEGG or MetaCyc, so a group may be only a fragment of its pathway.

1. Alcohol dehydrogenase  glycerol  NADP (ALCD19y), EC 1.1.1.72
   D-Glyceraldehyde + H+ + NADPH -> Glycerol + NADP+  (cytosol)
   Genes: WP_060848124.1 or WP_060849974.1

2. Dihydroxyacetone kinase (DHAK), EC 2.7.1.29
   ATP + Dihydroxyacetone -> ADP + Dihydroxyacetone phosphate + H+  (cytosol)
   Genes: WP_060845298.1

3. D-Glyceraldehyde dehydrogenase (GLYALDDr), EC 1.2.1.3
   D-Glyceraldehyde + H2O + NAD+ -> (R)-Glycerate + 2 H+ + NADH  (cytosol)
   Genes: WP_060847033.1 or WP_060848473.1